Caffeine metabolism - Mycolicibacterium mageritense
KEGG pathway mmat00232
Organism: Mycolicibacterium mageritense (Prokaryotes > Bacteria > Actinomycetota > Mycolicibacterium)
Projected from a reference pathway through KEGG orthologs, so not all of it need apply to this organism.
Class: Metabolism > Biosynthesis of other secondary metabolites

## Reactions
1,3,7-Trimethyluric acid => 3,6,8-Trimethylallantoin. 1,3,7-Trimethyluric acid + Oxygen + 2 H2O <=> 3,6,8-Trimethylallantoin + CO2 + Hydrogen peroxide (R07981, EC 1.7.3.3). Catalysed by urate oxidase: MMAGJ_63580.
1,7-Dimethylxanthine <=> 5-Acetylamino-6-formylamino-3-methyluracil (R07940, EC 2.3.1.5). Catalysed by arylamine N-acetyltransferase: MMAGJ_18890.

## Compounds on the reference map, across all species
Glyoxylate; Xanthine; Xanthosine; Theophylline; Theobromine; Caffeine; 1,7-Dimethylxanthine; 7-Methylxanthosine; 7-Methylxanthine; 7-Methyluric acid; 1,7-Dimethyluric acid; 3-Methylxanthine; 1-Methylxanthine; 1-Methyluric acid; 3,7-Dimethyluric acid; 1,3,7-Trimethyluric acid; 3,6,8-Trimethylallantoin; N-Methylurea; N,N'-Dimethylurea; 5-Acetylamino-6-formylamino-3-methyluracil; 5-Acetylamino-6-amino-3-methyluracil; 1,3,7-Trimethyl-5-hydroxyisourate

## Related pathways
Purine metabolism; Glyoxylate and dicarboxylate metabolism
